Protoporphyrin-IX biosynthesis in Chitinophaga arvensicola

Class: Porphyrin-containing compound metabolism. Proteins placed by automatic annotation (unreviewed entries).

Sub-pathway: 5-aminolevulinate from L-glutamyl-tRNA(Glu)
Step 1 of 2: glutamyl-tRNA reductase (EC 1.2.1.70). Genes: hemA (SAMN04488122_6076, A0A1I0SC06)
  (S)-4-amino-5-oxopentanoate + tRNA(Glu) + NADP(+) = L-glutamyl-tRNA(Glu) + NADPH + H(+) [RHEA:12344]
Step 2 of 2: glutamate-1-semialdehyde 2,1-aminomutase (EC 5.4.3.8). Genes: hemL (SAMN04488122_6082, A0A1I0SCB3)
  (S)-4-amino-5-oxopentanoate = 5-aminolevulinate [RHEA:14265]

Sub-pathway: coproporphyrinogen-III from 5-aminolevulinate
Step 1 of 4: porphobilinogen synthase (EC 4.2.1.24). Genes: SAMN04488122_6081 (A0A1I0SE70)
  2 5-aminolevulinate = porphobilinogen + 2 H2O + H(+) [RHEA:24064]
Step 4 of 4: uroporphyrinogen decarboxylase (EC 4.1.1.37). Genes: hemE (SAMN04488122_6079, A0A1I0SBY5)
  uroporphyrinogen III + 4 H(+) = coproporphyrinogen III + 4 CO2 [RHEA:19865]

Sub-pathway: protoporphyrinogen-IX from coproporphyrinogen-III (AdoMet route)
Step 1 of 1: coproporphyrinogen dehydrogenase (EC 1.3.98.3). Genes: SAMN04488122_0711 (A0A1I0PCY9)
  coproporphyrinogen III + 2 S-adenosyl-L-methionine = protoporphyrinogen IX + 2 5'-deoxyadenosine + 2 L-methionine + 2 CO2 [RHEA:15425]
